EMBL GEMs Streptomyces glaucescens GLA O: Glycine and Serine Metabolism
Organism: Streptomyces glaucescens GLA O
10 reactions and 19 genes.
The model file names no subsystems; reactions are grouped by the subsystem or pathway that their identifiers have in BiGG, VMH, KEGG or MetaCyc, so a group may be only a fragment of its pathway.

1. D-serine dehydrogenase (DSERDHr)
   Nicotinamide adenine dinucleotide phosphate + D-Serine ⇌ 2-Aminomalonate semialdehyde + H+ + Nicotinamide adenine dinucleotide phosphate - reduced  (cytosol)
   Genes: WP_043503074.1

2. L-serine dehydrogenase (LSERDHr), EC 1.1.1.276
   Nicotinamide adenine dinucleotide phosphate + L-Serine ⇌ 2-Aminomalonate semialdehyde + H+ + Nicotinamide adenine dinucleotide phosphate - reduced  (cytosol)
   Genes: WP_043503074.1 or WP_043505411.1

3. Glycerate kinase (GLYCK2), EC 2.7.1.31
   ATP + (R)-Glycerate → D-Glycerate 2-phosphate + ADP + H+  (cytosol)
   Genes: WP_078957914.1

4. Phosphoglycerate dehydrogenase (PGCD), EC 1.1.1.95
   3-Phospho-D-glycerate + Nicotinamide adenine dinucleotide → 3-Phosphohydroxypyruvate + H+ + Nicotinamide adenine dinucleotide - reduced  (cytosol)
   Genes: WP_043504307.1 or WP_043504312.1 or WP_043507045.1

5. Phosphoserine transaminase (PSERT), EC 2.6.1.52
   3-Phosphohydroxypyruvate + L-Glutamate → 2-Oxoglutarate + O-Phospho-L-serine  (cytosol)
   Genes: WP_043501862.1

6. Phosphoserine phosphatase (L-serine) (PSP_L), EC 3.1.3.3
   H2O + O-Phospho-L-serine → Phosphate + L-Serine  (cytosol)
   Genes: WP_043499584.1 or WP_043503035.1 or WP_043507007.1

7. Glycine hydroxymethyltransferase, reversible (GHMT2r), EC 2.1.2.1
   L-Serine + 5,6,7,8-Tetrahydrofolate ⇌ Glycine + H2O + 5,10-Methylenetetrahydrofolate  (cytosol)
   Genes: WP_043504135.1 or WP_043504260.1 or WP_043506857.1

8. Glycine C-acetyltransferase (GLYAT), EC 2.3.1.37
   Acetyl-CoA + Glycine ⇌ L-2-Amino-3-oxobutanoate + Coenzyme A  (cytosol)
   Genes: WP_043505331.1

9. L-serine deaminase (SERD_L), EC 4.3.1.19
   L-Serine → Ammonium + Pyruvate  (cytosol)
   Genes: WP_043497980.1 or WP_043503664.1 or WP_043504259.1

10. L-threonine dehydrogenase (THRD), EC 1.1.1.103
   Nicotinamide adenine dinucleotide + L-Threonine → L-2-Amino-3-oxobutanoate + H+ + Nicotinamide adenine dinucleotide - reduced  (cytosol)
   Genes: WP_043499771.1 or WP_043505329.1

Genes: WP_043503074.1, WP_043504135.1, WP_043504260.1, WP_043506857.1, WP_043505331.1, WP_078957914.1, WP_043505411.1, WP_043504307.1, WP_043504312.1, WP_043507045.1, WP_043501862.1, WP_043499584.1, WP_043503035.1, WP_043507007.1, WP_043497980.1, WP_043503664.1, WP_043504259.1, WP_043499771.1, WP_043505329.1